Organism: Parendozoicomonas haliclonae. Proteins placed by automatic annotation (unreviewed entries).

Sub-pathway: precorrin-2 from uroporphyrinogen III
Step 1 of 1: uroporphyrinogen-III C-methyltransferase (EC 2.1.1.107); precorrin-2 dehydrogenase (EC 1.3.1.76); sirohydrochlorin ferrochelatase (EC 4.99.1.4). Genes: cysG_2 (EHSB41UT_02982, A0A1X7ALN0)
  uroporphyrinogen III + 2 S-adenosyl-L-methionine = precorrin-2 + 2 S-adenosyl-L-homocysteine + H(+) [RHEA:32459]
  precorrin-2 + NAD(+) = sirohydrochlorin + NADH + 2 H(+) [RHEA:15613]
  siroheme + 2 H(+) = sirohydrochlorin + Fe(2+) [RHEA:24360]

Sub-pathway: sirohydrochlorin from precorrin-2
Step 1 of 1: precorrin-2 dehydrogenase (EC 1.3.1.76). Genes: cysG_1 (EHSB41UT_02929, A0A1X7ALL4)
  precorrin-2 + NAD(+) = sirohydrochlorin + NADH + 2 H(+) [RHEA:15613]

Not placed at a step:
Other members. Genes: nasF (EHSB41UT_02914, A0A1X7ALE9)

Pathway: siroheme biosynthesis (porphyrin-containing compound metabolism) in Parendozoicomonas haliclonae.
